Pathway: Butanoate metabolism - Streptomyces aurantiacus
KEGG pathway sgm00650
Organism: Streptomyces aurantiacus (Prokaryotes > Bacteria > Actinomycetota > Streptomyces)
Genes are placed on KEGG's reference pathway by orthology. The organism may not use every step.
Class: Metabolism > Carbohydrate metabolism

GABA (gamma-Aminobutyrate) shunt (module M00027, complete in this genome):
Step 1: L-Glutamate => 4-Aminobutanoate. L-Glutamate <=> 4-Aminobutanoate + CO2 (R00261, EC 4.1.1.15). Catalysed by glutamate decarboxylase: GCM10017557_46400.
Step 2: 4-Aminobutanoate <=> Succinate semialdehyde. 4-Aminobutanoate + 2-Oxoglutarate <=> Succinate semialdehyde + L-Glutamate (R01648, EC 2.6.1.19). Catalysed by 4-aminobutyrate aminotransferase: GCM10017557_05950, GCM10017557_14670; 4-aminobutyrate aminotransferase / (S)-3-amino-2-methylpropionate transaminase / 5-aminovalerate transaminase: GCM10017557_22060.
Step 3: Succinate semialdehyde => Succinate. Succinate semialdehyde + NAD+ + H2O <=> Succinate + NADH + H+ (R00713, EC 1.2.1.16). Catalysed by succinate-semialdehyde dehydrogenase / glutarate-semialdehyde dehydrogenase: GCM10017557_03190, GCM10017557_04040, GCM10017557_05940, gabD2 (GCM10017557_31430), gabD1 (GCM10017557_72080). Alternatively: Succinate semialdehyde + NADP+ + H2O <=> Succinate + NADPH + H+ (R00714, EC 1.2.1.16, 1.2.1.79). Catalysed by succinate-semialdehyde dehydrogenase / glutarate-semialdehyde dehydrogenase: GCM10017557_03190, GCM10017557_04040, GCM10017557_05940, gabD2, gabD1.

Ketone body biosynthesis, acetyl-CoA => acetoacetate/3-hydroxybutyrate/acetone (module M00088, partly present):
Step 1: Acetyl-CoA <=> Acetoacetyl-CoA. 2 Acetyl-CoA <=> CoA + Acetoacetyl-CoA (R00238, EC 2.3.1.9). Catalysed by acetyl-CoA C-acetyltransferase: GCM10017557_11770, GCM10017557_25210, GCM10017557_32010, atoB (GCM10017557_76150).
Step 2: Acetoacetyl-CoA + Acetyl-CoA => (S)-3-Hydroxy-3-methylglutaryl-CoA. Reaction R01978. No gene is listed for this step.
Step 3: (S)-3-Hydroxy-3-methylglutaryl-CoA => Acetoacetate + Acetyl-CoA. (S)-3-Hydroxy-3-methylglutaryl-CoA <=> Acetyl-CoA + Acetoacetate (R01360, EC 4.1.3.4). Catalysed by hydroxymethylglutaryl-CoA lyase: GCM10017557_53030.
Step 4: Acetoacetate <=> (R)-3-Hydroxybutanoate. (R)-3-Hydroxybutanoate + NAD+ <=> Acetoacetate + NADH + H+ (R01361, EC 1.1.1.30). Catalysed by 3-hydroxybutyrate dehydrogenase: GCM10017557_75370.
Step 5: From the product of step 3: Acetoacetate => Acetone. Reaction R01366. No gene is listed for this step.

Further reactions:
- Acetoacetate <=> Acetoacetyl-CoA. Succinyl-CoA + Acetoacetate <=> Succinate + Acetoacetyl-CoA (R00410, EC 2.8.3.5). Catalysed by 3-oxoacid CoA-transferase subunit A: GCM10017557_12020, GCM10017557_34690; 3-oxoacid CoA-transferase subunit B: GCM10017557_12030, scoB (GCM10017557_34680).
- Acetoacetate => Acetoacetyl-CoA. ATP + Acetoacetate + CoA <=> AMP + Diphosphate + Acetoacetyl-CoA (R01357, EC 6.2.1.16). Catalysed by acetoacetyl-CoA synthetase: GCM10017557_69390.
- Propan-2-ol <=> Acetone. Propan-2-ol + NAD+ <=> Acetone + NADH + H+ (R10703, EC 1.1.1.-). Catalysed by NAD+-dependent secondary alcohol dehydrogenase Adh1: GCM10017557_19440.
- Succinate <=> Fumarate. Quinone + Succinate <=> Hydroquinone + Fumarate (R02164, EC 1.3.5.1). Catalysed by succinate dehydrogenase flavoprotein subunit: sdhA (GCM10017557_08800), sdhA (GCM10017557_28030), GCM10017557_30320; succinate dehydrogenase iron-sulfur subunit: GCM10017557_08790, GCM10017557_28040, GCM10017557_30330; succinate dehydrogenase cytochrome b subunit: GCM10017557_08810, GCM10017557_30300; succinate dehydrogenase membrane anchor subunit: GCM10017557_30310.
- (R)-Malate <=> Pyruvate. (R)-Malate + NAD+ <=> Pyruvate + CO2 + NADH + H+ (R00215, EC 1.1.1.83). Catalysed by tartrate dehydrogenase/decarboxylase / D-malate dehydrogenase: GCM10017557_04410.
- Pyruvate => (S)-2-Acetolactate. (S)-2-Acetolactate + CO2 <=> 2 Pyruvate (R00226, EC 2.2.1.6). Catalysed by acetolactate synthase I/II/III large subunit: GCM10017557_23660, GCM10017557_53130, ilvB (GCM10017557_73360); acetolactate synthase I/III small subunit: ilvH (GCM10017557_23650).
- (R)-Acetoin <=> (R,R)-Butane-2,3-diol. (R,R)-Butane-2,3-diol + NAD+ <=> (R)-Acetoin + NADH + H+ (R02946, EC 1.1.1.4). Catalysed by meso-butanediol dehydrogenase / (S,S)-butanediol dehydrogenase / diacetyl reductase: GCM10017557_19470.
- Diacetyl => (R)-Acetoin. (R)-Acetoin + NAD+ <=> Diacetyl + NADH + H+ (R02855, EC 1.1.1.303). Catalysed by meso-butanediol dehydrogenase / (S,S)-butanediol dehydrogenase / diacetyl reductase: GCM10017557_19470.
- Diacetyl => (S)-Acetoin. Diacetyl + NADH + H+ <=> (S)-Acetoin + NAD+ (R09078, EC 1.1.1.304). Catalysed by meso-butanediol dehydrogenase / (S,S)-butanediol dehydrogenase / diacetyl reductase: GCM10017557_19470.
- (S)-Acetoin <=> (S,S)-Butane-2,3-diol. (S,S)-Butane-2,3-diol + NAD+ <=> (S)-Acetoin + NADH + H+ (R03707, EC 1.1.1.76). Catalysed by meso-butanediol dehydrogenase / (S,S)-butanediol dehydrogenase / diacetyl reductase: GCM10017557_19470.
- Pyruvate => Acetyl-CoA. 2 Reduced ferredoxin + Acetyl-CoA + CO2 + 2 H+ <=> 2 Oxidized ferredoxin + Pyruvate + CoA (R01196, EC 1.2.7.11). Catalysed by 2-oxoglutarate/2-oxoacid ferredoxin oxidoreductase subunit alpha: GCM10017557_48700; 2-oxoglutarate/2-oxoacid ferredoxin oxidoreductase subunit beta: GCM10017557_48690.
- Butanal => Butanoyl-CoA. Butanal + CoA + NAD+ <=> Butanoyl-CoA + NADH + H+ (R01172, EC 1.2.1.10). Catalysed by acetaldehyde dehydrogenase: GCM10017557_18240.
- Crotonoyl-CoA <=> (S)-3-Hydroxybutanoyl-CoA. (S)-3-Hydroxybutanoyl-CoA <=> Crotonoyl-CoA + H2O (R03026, EC 4.2.1.17). Catalysed by enoyl-CoA hydratase: GCM10017557_24560; 3-hydroxyacyl-CoA dehydrogenase / enoyl-CoA hydratase / 3-hydroxybutyryl-CoA epimerase: GCM10017557_11760.
- (S)-3-Hydroxybutanoyl-CoA <=> Acetoacetyl-CoA. (S)-3-Hydroxybutanoyl-CoA + NAD+ <=> Acetoacetyl-CoA + NADH + H+ (R01975, EC 1.1.1.35). Catalysed by 3-hydroxyacyl-CoA dehydrogenase / enoyl-CoA hydratase / 3-hydroxybutyryl-CoA epimerase: GCM10017557_11760.
- (S)-3-Hydroxybutanoyl-CoA <=> Acetoacetyl-CoA. (S)-3-Hydroxybutanoyl-CoA + NADP+ <=> Acetoacetyl-CoA + NADPH + H+ (R01976, EC 1.1.1.157). Catalysed by 3-hydroxybutyryl-CoA dehydrogenase: GCM10017557_14260, GCM10017557_25350, GCM10017557_42520, GCM10017557_67310.
- (S)-3-Hydroxybutanoyl-CoA <=> (R)-3-Hydroxybutanoyl-CoA (R03276, EC 5.1.2.3). Catalysed by 3-hydroxyacyl-CoA dehydrogenase / enoyl-CoA hydratase / 3-hydroxybutyryl-CoA epimerase: GCM10017557_11760.
- (R)-3-Hydroxybutanoyl-CoA <=> Acetoacetyl-CoA. (R)-3-Hydroxybutanoyl-CoA + NADP+ <=> Acetoacetyl-CoA + NADPH + H+ (R01977, EC 1.1.1.36). Catalysed by acetoacetyl-CoA reductase: phbB (GCM10017557_73930).
- Crotonoyl-CoA => Butanoyl-CoA. Butanoyl-CoA + NADP+ <=> Crotonoyl-CoA + NADPH + H+ (R09738, EC 1.3.1.86). Catalysed by crotonyl-CoA reductase: qor (GCM10017557_10790), GCM10017557_14280.
- Maleic acid <=> Fumarate (R01087, EC 5.2.1.1). Catalysed by maleate isomerase: maiA (GCM10017557_09700), GCM10017557_52570.
- meso-2,3-Butanediol <=> (R)-Acetoin. meso-2,3-Butanediol + NAD+ <=> (R)-Acetoin + NADH + H+ (R10505, EC 1.1.1.-). Catalysed by meso-butanediol dehydrogenase / (S,S)-butanediol dehydrogenase / diacetyl reductase: GCM10017557_19470.

Compounds on the reference map, across all species:
Pyruvate; Acetyl-CoA; L-Glutamate; 2-Oxoglutarate; Succinate; Succinyl-CoA; Fumarate; Methanol; Butanoyl-CoA; Acetoacetate; Acetone; Succinate semialdehyde; Butanoic acid; Acetoacetyl-CoA; 4-Aminobutanoate; (S)-3-Hydroxy-3-methylglutaryl-CoA; (R)-Malate; Diacetyl; (R)-Acetoin; Crotonoyl-CoA; 4-Hydroxybutanoic acid; (R)-3-Hydroxybutanoate; (S)-3-Hydroxybutanoyl-CoA; Maleic acid; Butanal; (S)-Acetoin; Propan-2-ol; Vinylacetyl-CoA; Glutaconyl-1-CoA; Butanoylphosphate; 2-Hydroxyglutarate; (R,R)-Butane-2,3-diol; (S,S)-Butane-2,3-diol; 2-Hydroxyglutaryl-CoA; (R)-3-Hydroxybutanoyl-CoA; (R)-3-((R)-3-Hydroxybutanoyloxy)butanoate; (S)-2-Acetolactate; 1-Butanol; Poly-beta-hydroxybutyrate; 3-Butynoate; 3-Butyn-1-al; 3-Butyn-1-ol; 4-Hydroxybutyryl-CoA; Methyl acetate; meso-2,3-Butanediol; Propane; Butane

Modules complete in this genome:
- GABA (gamma-Aminobutyrate) shunt (M00027)

Related pathways:
- Glycolysis / Gluconeogenesis; Citrate cycle (TCA cycle); Alanine, aspartate and glutamate metabolism; Arginine and proline metabolism; Pyruvate metabolism; Vitamin B6 metabolism; Biosynthesis of type II polyketide backbone
